AGORA2 Lachnospiraceae nov ERR2221161: Tryptophan metabolism
Organism: Lachnospiraceae nov ERR2221161
4 reactions and 3 genes.
Reactions are grouped by the subsystem they have in other AGORA2 strains.

reaction | equation | compartment | EC | gene rule | PMID
ACACT1r: Acetyl Coenzyme A C-Acetyltransferase | 2 Acetyl-CoA ⇌ Acetoacetyl-CoA + CoA | cytoplasm | 2.3.1.9 | ERR2221161.contigs.RAST.CDS.1000 or ERR2221161.contigs.RAST.CDS.1000 | -
TRPS1: tryptophan synthase (indoleglycerol phosphate) | C-(3-Indolyl)-glycerol 3-phosphate + L-serine → Glyceraldehyde 3-phosphate + H2O + L-tryptophan | cytoplasm | 4.2.1.20 | ERR2221161.contigs.RAST.CDS.2389 and ERR2221161.contigs.RAST.CDS.2388 | -
TRPS3r: (1S,2R)-1-C-(indol-3-yl)glycerol 3-phosphate | C-(3-Indolyl)-glycerol 3-phosphate ⇌ Glyceraldehyde 3-phosphate + Indole | cytoplasm | 4.2.1.20 | ERR2221161.contigs.RAST.CDS.2388 and ERR2221161.contigs.RAST.CDS.2389 | -
TRPS2: tryptophan synthase (indole) | Indole + L-serine → H2O + L-tryptophan | cytoplasm | 4.2.1.122, 4.2.1.20 | ERR2221161.contigs.RAST.CDS.2389 and ERR2221161.contigs.RAST.CDS.2388 | -